Organism: Oropetium thomaeum
Source: MapMan bin assignment (PLAZA 5.0)

Genes assigned to this bin (1):
- Ot_Chr9_g02414

MapMan bin: RNA biosynthesis > organelle machinery > RNA polymerase activities > plastid-encoded RNA polymerase (PEP) complex > essential co-factor components > component PAP10/TrxZ
Identifier: 15.6.1.2.2.10
Parent bin: RNA biosynthesis > organelle machinery > RNA polymerase activities > plastid-encoded RNA polymerase (PEP) complex > essential co-factor components
